# C-type lectin receptor signaling pathway - Natator depressus (flatback sea turtle)
KEGG pathway nds04625
Organism: Natator depressus (flatback sea turtle) (Eukaryotes > Animals > Reptiles > Testudines)
Derived from the reference map by orthology, which does not show that the pathway is active here.
Only part of this genome's gene assignments is listed here.
Class: Organismal Systems > Immune system

C-type lectin receptors (CLRs) are a large superfamily of proteins characterized by the presence of one or more C-type lectin-like domains (CTLDs). CLRs function as pattern-recognition receptors (PRRs) for pathogen-derived ligands in dendric cells, macrophages, neutrophils, etc., such as Dectin-1 and Dectin-2 for recognition of fungi-derived B-glucan and high mannose-type carbohydrates. Upon ligand binding, CLRs stimulate intracellular signaling cascades that induce the production of inflammatory cytokines and chemokines, consequently triggering innate and adaptive immunity to pathogens.

## Interactions and regulation (reference wiring, genes placed by orthology)
- Key: -> activation, -| inhibition, => induced expression, =| repressed expression, --- binding, -+- dissociation, ..> indirect effect, -/- lost interaction, ... state change.
- LSP1 -> HRAS group (HRAS, KRAS, NRAS, MRAS, RRAS, RRAS2, 141976712 [KRAS]) (phosphorylation, indirect effect)
- HRAS group -> RAF1
- RAF1 -> RELA (phosphorylation)
- RELA => IL12A/IL12B/141987006 [IL12B]
- SYK -> PLCG2
- SYK --- PTPN11/142000817 [PTPN11]
- SYK -> MAP3K14 (phosphorylation, indirect effect)
- PLCG2 -> D-myo-Inositol 1,4,5-trisphosphate; Diacylglycerol
- D-myo-Inositol 1,4,5-trisphosphate -> ITPR1/ITPR2
- MAP3K14 -> CHUK (phosphorylation)
- CHUK -> NFKB2 (phosphorylation)
- Calcium cation -> CALM3 group (CALM3, CALM2, CALM1, CALML4, CALML6, 141980937 [CALM], 141990547 [CALM])
- CALM3 group -> PPP3CC group (PPP3CC, PPP3CA, PPP3CB, PPP3R1)
- PPP3CC group -> NFATC1 group (NFATC1, NFATC2, NFATC3, NFATC4) (dephosphorylation)
- NFATC1 group => IL10; EGR2; PTGS2
- D-Mannose -> 141984968 [CLEC6A]
- 141984968 [CLEC6A] --- FCER1G
- FCER1G --- SYK
- SYK -> CARD9
- CARD9 --- BCL10
- D-Mannose -> 141975168 [CLEC4L_M]
- 141975168 [CLEC4L_M] --- LSP1
- LSP1 --- ARHGEF12
- LSP1 -> SRC (indirect effect)
- ARHGEF12 -> HRAS group; RHOA/141976580 [RHOA]
- RAF1 --- KSR1; PLK3
- RELA --- NFKB1
- SRC -> RAF1 (phosphorylation)
- PRKCD -> MAPK1/141988425 [ERK]
- PRKCD -> CARD9 (phosphorylation)
- MAPK1/141988425 [ERK] -> Hydrogen peroxide/Hydroxyl radical (indirect effect)
- the complex of CARD9 + BCL10 -> the complex of IKBKG + CHUK/IKBKB; MAPK14 group (MAPK14, MAPK13, MAPK12, 141980774 [P38]); MAPK10/MAPK8/MAPK9; MAPK1/141988425 [ERK]
- MAPK1/141988425 [ERK] -> JUN (phosphorylation)
- MAPK10/MAPK8/MAPK9 -> JUN (phosphorylation)
- MAPK14 group -> JUN (phosphorylation)
- the complex of IKBKG + CHUK/IKBKB phosphorylates NFKBIA
- NFKBIA -+- the complex of NFKB1 + RELA
- the complex of CARD9 + BCL10 -> the complex of IKBKG + CHUK/IKBKB; MAPK14 group; MAPK10/MAPK8/MAPK9; MAPK1/141988425 [ERK]
- the complex of IKBKG + CHUK/IKBKB phosphorylates NFKBIA
- NFKBIA -+- the complex of NFKB1 + RELA
- IKBKG --- CHUK/IKBKB
- JUN => IL12A/IL12B/141987006 [IL12B]
- the complex of NFKB1 + RELA => TNF; IL6; IL12A/IL12B/141987006 [IL12B]; IL10; IL23A
- L-Fucose -> 141975168 [CLEC4L_M]
- MAPKAPK2 -> LSP1 (phosphorylation)
- the complex of NFKB1 + RELA => IL6; IL10; IL12A/IL12B/141987006 [IL12B]
- STAT1 --- STAT2
- the complex of NFKB1 + RELA => IL6; IL23A; TNF
- the complex of CARD9 + BCL10 -> the complex of IKBKG + CHUK/IKBKB
- the complex of CARD9 + BCL10 -> PIK3CD group (PIK3CD, PIK3CA, PIK3CB, PIK3R2, PIK3R1, PIK3R3, 141978838 [PIK3CA_B_D]) (indirect effect)
- PIK3CD group -> AKT2/AKT3/AKT1 (indirect effect)
- AKT2/AKT3/AKT1 -> MDM2 (phosphorylation)
- the complex of IKBKG + CHUK/IKBKB phosphorylates NFKBIA
- NFKBIA -+- the complex of NFKB1 + RELA
- MDM2 --- IRF1
- BCL3 --- NFKB1
- the complex of BCL3 + NFKB1 => IL10
- the complex of BCL3 + NFKB1 =| IL6; IL12A/IL12B/141987006 [IL12B]; IL23A
- the complex of MDM2 + IRF1 =| IL12A/IL12B/141987006 [IL12B]
- the complex of CARD9 + BCL10 -> the complex of IKBKG + CHUK/IKBKB
- NFKB1 --- RELA
- the complex of NFKB1 + RELA => IL6; IL23A; IL12A/IL12B/141987006 [IL12B]

## Genes
- PIK3CD (141974319): phosphatidylinositol-4,5-bisphosphate 3-kinase catalytic subunit alpha/beta/delta [K00922; EC 2.7.1.153]
- 141978838: phosphatidylinositol-4,5-bisphosphate 3-kinase catalytic subunit alpha/beta/delta [K00922; EC 2.7.1.153]
- PIK3CA (141993830): phosphatidylinositol-4,5-bisphosphate 3-kinase catalytic subunit alpha/beta/delta [K00922; EC 2.7.1.153]
- PIK3CB (141994023): phosphatidylinositol-4,5-bisphosphate 3-kinase catalytic subunit alpha/beta/delta [K00922; EC 2.7.1.153]
- CALM3 (141976738): calmodulin [K02183]
- 141980937: calmodulin [K02183]
- CALM2 (141985364): calmodulin [K02183]
- CALM1 (141989431): calmodulin [K02183]
- 141990547: calmodulin [K02183]
- CALML4 (141995423): calmodulin [K02183]
- CALML6 (142000869): calmodulin [K02183]
- NFKB1 (141986307): nuclear factor NF-kappa-B p105 subunit [K02580]
- PIK3R2 (141977940): phosphoinositide-3-kinase regulatory subunit alpha/beta/delta [K02649]
- PIK3R1 (141987374): phosphoinositide-3-kinase regulatory subunit alpha/beta/delta [K02649]
- PIK3R3 (141992573): phosphoinositide-3-kinase regulatory subunit alpha/beta/delta [K02649]
- HRAS (141988787): GTPase HRas [K02833]
- TNF (141998265): tumor necrosis factor superfamily, member 2 [K03156]
- PPP3CC (141978228): serine/threonine-protein phosphatase 2B catalytic subunit [K04348; EC 3.1.3.16]
- PPP3CA (141986302): serine/threonine-protein phosphatase 2B catalytic subunit [K04348; EC 3.1.3.16]
- PPP3CB (141990805): serine/threonine-protein phosphatase 2B catalytic subunit [K04348; EC 3.1.3.16]
- RAF1 (141990671): RAF proto-oncogene serine/threonine-protein kinase [K04366; EC 2.7.11.1]
- 141988425: mitogen-activated protein kinase 1/3 [K04371; EC 2.7.11.24]
- MAPK1 (141999611): mitogen-activated protein kinase 1/3 [K04371; EC 2.7.11.24]
- MAPK10 (141986243): mitogen-activated protein kinase 8/9/10 (c-Jun N-terminal kinase) [K04440; EC 2.7.11.24]
- MAPK8 (141990847): mitogen-activated protein kinase 8/9/10 (c-Jun N-terminal kinase) [K04440; EC 2.7.11.24]
- MAPK9 (141991920): mitogen-activated protein kinase 8/9/10 (c-Jun N-terminal kinase) [K04440; EC 2.7.11.24]
- MAPK14 (141975772): p38 MAP kinase [K04441; EC 2.7.11.24]
- MAPK13 (141975829): p38 MAP kinase [K04441; EC 2.7.11.24]
- 141980774: p38 MAP kinase [K04441; EC 2.7.11.24]
- MAPK12 (141980776): p38 MAP kinase [K04441; EC 2.7.11.24]
- MAPKAPK2 (141975602): mitogen-activated protein kinase-activated protein kinase 2 [K04443; EC 2.7.11.1]
- NFATC1 (141981482): nuclear factor of activated T-cells, cytoplasmic 1 [K04446]
- JUN (141992945): transcription factor AP-1 [K04448]
- AKT2 (141976647): RAC serine/threonine-protein kinase [K04456; EC 2.7.11.1]
- AKT3 (141985125): RAC serine/threonine-protein kinase [K04456; EC 2.7.11.1]
- AKT1 (141989535): RAC serine/threonine-protein kinase [K04456; EC 2.7.11.1]
- MAP3K14 (141978409): mitogen-activated protein kinase kinase kinase 14 [K04466; EC 2.7.11.25]
- CHUK (141990870): inhibitor of nuclear factor kappa-B kinase subunit alpha [K04467; EC 2.7.11.10]
- NFKB2 (141990828): nuclear factor of kappa light polypeptide gene enhancer in B-cells 2 [K04469]
- 141976580: Ras homolog gene family, member A [K04513]
- RHOA (141990786): Ras homolog gene family, member A [K04513]
- NFKBIA (141990128): NF-kappa-B inhibitor alpha [K04734]
- RELA (141991431): transcription factor p65 [K04735]
- ITPR1 (141990405): inositol 1,4,5-triphosphate receptor type 1 [K04958]
- ITPR2 (141976301): inositol 1,4,5-triphosphate receptor type 2 [K04959]
- IL6 (141981706): interleukin 6 [K05405]
- IL12A (141993397): interleukin 12A [K05406]
- 141987006: interleukin 12B [K05425]
- IL12B (141992663): interleukin 12B [K05425]
- IL23A (141975244): interleukin 23 subunit alpha [K05426]
- IL10 (141975609): interleukin 10 [K05443]
- SRC (141997778): tyrosine-protein kinase Src [K05704; EC 2.7.10.2]
- SYK (141987608): spleen tyrosine kinase [K05855; EC 2.7.10.2]
- PLCG2 (141996641): phosphatidylinositol phospholipase C, gamma-2 [K05859; EC 3.1.4.11]
- PRKCD (141990702): novel protein kinase C delta type [K06068; EC 2.7.11.13]
- PPP3R1 (141985439): serine/threonine-protein phosphatase 2B regulatory subunit [K06268]
- 141975168: C-type lectin domain family 4 member L/M [K06563]
- MDM2 (141980648): E3 ubiquitin-protein ligase Mdm2 [K06643; EC 2.3.2.27]
- IKBKB (141978109): inhibitor of nuclear factor kappa-B kinase subunit beta [K07209; EC 2.7.11.10]
- IKBKG (141976551): inhibitor of nuclear factor kappa-B kinase subunit gamma [K07210]
- PTPN11 (141999644): tyrosine-protein phosphatase non-receptor type 11 [K07293; EC 3.1.3.48]
- 142000817: tyrosine-protein phosphatase non-receptor type 11 [K07293; EC 3.1.3.48]
- BCL10 (141992388): B-cell CLL/lymphoma 10 [K07368]
- ARHGEF12 (141975998): Rho guanine nucleotide exchange factor 12 [K07532]
- KRAS (141976441): GTPase KRas [K07827]
- 141976712: GTPase KRas [K07827]
- NRAS (141975739): GTPase NRas [K07828]
- RRAS (141976595): Ras-related protein R-Ras2 [K07830]
- RRAS2 (141988892): Ras-related protein R-Ras2 [K07830]
- MRAS (141995739): Ras-related protein M-Ras [K07831]
- FCER1G (141977104): high affinity immunoglobulin epsilon receptor subunit gamma [K07983]
- PLK3 (141992991): polo-like kinase 3 [K08862; EC 2.7.11.21]
- BCL3 (141977394): B-cell CLL/lymphoma 3 protein [K09258]
- IRF1 (141992749): interferon regulatory factor 1 [K09444]
- STAT1 (141996074): signal transducer and activator of transcription 1 [K11220]
- STAT2 (141974964): signal transducer and activator of transcription 2 [K11221]
- PTGS2 (141992273): prostaglandin-endoperoxide synthase 2 [K11987; EC 1.14.99.1]
- EGR2 (141991628): early growth response protein 2 [K12496]
- CARD9 (141999926): caspase recruitment domain-containing protein 9 [K12794]
- 141988754: apoptosis-associated speck-like protein containing a CARD [K12799]
- LSP1 (141988832): lymphocyte-specific protein 1 [K14957]
- KSR1 (142000583): kinase suppressor of Ras 1 [K14958]
- NFATC2 (141997590): nuclear factor of activated T-cells, cytoplasmic 2 [K17332]
- NFATC3 (141996506): nuclear factor of activated T-cells, cytoplasmic 3 [K17333]
- NFATC4 (141996980): nuclear factor of activated T-cells, cytoplasmic 4 [K17334]
- 141984968: C-type lectin domain family 6 member A [K17514]
